UDP-alpha-D-xylose biosynthesis in Agelaius phoeniceus

Class: Nucleotide-sugar biosynthesis. Proteins placed by automatic annotation (unreviewed entries).

Sub-pathway: UDP-alpha-D-xylose from UDP-alpha-D-glucuronate
Step 1 of 1: UDP-glucuronate decarboxylase (EC 4.1.1.35). Genes: Uxs1 (AGEPHO_R07505, A0A7K7JG56)
  UDP-alpha-D-glucuronate + H(+) = UDP-alpha-D-xylose + CO2 [RHEA:23916]
